Regulon: LOC104098064 targets
Species: Nicotiana tomentosiformis
Database: PlantRegMap

Genes with the motif in their promoter (680):
LOC104101156, LOC104113424, LOC104101827, LOC104110439, LOC104097342, LOC104100646, LOC104096007, LOC104115996, LOC104114841, LOC104102678, LOC104118903, LOC104102299, LOC104115089, LOC104101184, TRNAC-GCA, LOC104098331, LOC104112678, LOC104090534, LOC104119366, LOC104096955, LOC104091056, LOC104105594, LOC104104839, LOC104097216, LOC104113563,
LOC104094597, LOC104084726, LOC104097096, LOC104120540, LOC104094412, LOC104110302, LOC104117989, LOC104089622, LOC104100012, LOC104115639, LOC104113320, LOC104100998, LOC104120694, LOC104096385, LOC104099040, LOC104091352, LOC104120802, LOC104089528, LOC104105272, LOC104100692, LOC104096582, LOC104110448, LOC104102223, LOC104091377, LOC104119564,
LOC104113298, TRNAL-AAG, LOC104118920, LOC104091778, LOC104107057, LOC104097930, LOC104117663, LOC104092983, LOC104086618, LOC104117816, LOC104104930, LOC104086891, LOC104096231, LOC104086370, LOC104089517, LOC104092702, LOC104117565, LOC104099460, LOC104085071, LOC104101554, LOC104111927, LOC104101775, LOC104110006, LOC104102850, LOC104105777,
LOC104089714, LOC104110221, LOC104114741, LOC104084864, LOC104095997, LOC104099851, LOC104093237, LOC104092350, LOC104093579, LOC104120880, LOC104105476, LOC104099881, LOC104114028, LOC104090795, LOC104110699, LOC104104120, LOC104112386, LOC104107629, LOC104103415, LOC104114609, LOC104085570, LOC104094349, LOC104085079, LOC104119502, LOC104091744,
LOC104097225, LOC104103636, TRNAL-UAG, LOC104104936, LOC104113108, TRNAM-CAU, LOC104107650, LOC104117236, LOC104109161, LOC104119166, LOC104099752, LOC104117237, LOC104097086, LOC104099468, LOC104089567, LOC104115007, LOC104107479, LOC104102611, LOC104087171, LOC104095537, LOC104091202, LOC104102228, LOC104106811, LOC104108218, LOC104091675,
LOC104098415, LOC104098318, TRNAY-GUA, LOC104114918, LOC104091227, LOC104121310, LOC104106607, LOC104114912, LOC104115795, LOC104112911, LOC104090076, LOC104090335, LOC104100664, LOC104101218, LOC104098426, LOC104096117, LOC104088402, LOC104110201, LOC104104950, LOC104099161, LOC104121557, LOC104084989, LOC104114552, LOC104097566, LOC104087297,
LOC104109436, LOC104101074, LOC104090215, LOC104088440, LOC104118442, LOC104084584, LOC104105008, LOC104109577, LOC104087810, LOC104101054, LOC104087873, TRNAA-UGC, LOC104098034, LOC104110429, LOC104095418, LOC104093949, LOC104106180, LOC104107375, LOC104116987, LOC104096888, LOC104108840, LOC104087630, LOC104098868, LOC104104022, LOC104115895,
LOC104114824, LOC104108280, LOC104090477, LOC104114409, LOC104101927, TRNAR-UCG, LOC104102086, LOC104094576, LOC104118552, LOC104119016, LOC104095156, LOC104119990, LOC104087838, LOC104113464, LOC104104162, LOC104090014, LOC104102036, LOC104086853, LOC104094850, LOC104103724, LOC104109065, LOC104110072, LOC104112535, LOC104084822, LOC104110001,
LOC104108228, LOC104087469, LOC104120294, LOC104105068, LOC104097663, LOC104089742, LOC104087256, LOC104121002, LOC104085447, LOC104104014, LOC104084854, LOC104089076, LOC104103601, LOC104092381, LOC104094774, LOC104101400, LOC104107745, LOC104121350, LOC104100023, LOC104121438, LOC104099621, LOC104113846, LOC104117755, LOC104089421, LOC104090930,
LOC104092708, LOC104111035, LOC104118577, LOC104089132, LOC104089242, LOC104120830, LOC104092495, LOC104084918, LOC104099948, LOC104112894, LOC104099903, LOC104097266, LOC104101070, LOC104097366, LOC104107609, LOC104119644, LOC104099854, TRNAS-GCU, LOC104110335, LOC104098036, LOC104113568, LOC104103996, LOC104087139, LOC104112978, LOC104092896,
LOC104121043, LOC104120993, LOC104111161, LOC104110385, LOC104102996, LOC104100487, LOC104112241, LOC104094311, LOC104095557, LOC104115689, LOC104100263, LOC104108605, LOC104086207, LOC104095772, LOC104098059, LOC104097001, LOC104118181, LOC104109353, LOC104089348, LOC104105265, LOC104115293, LOC104109920, LOC104089958, LOC104088128, LOC104113711,
LOC104088900, LOC104099886, LOC104100432, LOC104099000, LOC104106567, trnT, LOC104115365, LOC104106660, LOC104106089, LOC104085718, LOC104085066, LOC104104319, LOC104091286, LOC104108101, LOC104116895, LOC104116894, LOC104115329, LOC104097934, LOC104097888, LOC104086104, NitoCp030, LOC104090619, LOC104109940, LOC104098017, LOC104112176,
LOC104097137, LOC104102224, LOC104102443, LOC104089199, LOC104103000, LOC104121324, LOC104112709, LOC104091619, LOC104106434, LOC104112517, LOC104096963, LOC104106453, LOC104118847, LOC104097357, LOC104105226, LOC104121602, LOC104088431, LOC104111101, LOC104088399, LOC104115048, LOC104087145, LOC104104037, LOC104086993, LOC104115849, LOC104109908,
LOC104104408, LOC104112712, LOC104108341, LOC104104530, LOC104094184, LOC104120920, LOC104109090, LOC104114827, LOC104095237, LOC104088565, LOC104101498, LOC104090065, LOC104085911, LOC104100054, LOC104092276, LOC104112662, LOC104118651, LOC104091616, LOC104117512, LOC104117424, LOC104110151, LOC104113352, LOC104109657, LOC104093447, LOC104087584,
LOC104116213, LOC104090697, LOC104109603, LOC104119596, LOC104089286, LOC104107687, LOC104106025, LOC104117349, LOC104118441, LOC104112508, LOC104093630, LOC104103527, LOC104108464, LOC104120785, LOC104085643, LOC104092601, LOC104101178, LOC104100529, LOC104104922, LOC104099545, LOC104112130, LOC104112620, LOC104100570, LOC104118136, LOC104088213,
LOC104092176, LOC104086862, LOC104102653, LOC104099631, LOC104119222, LOC104091574, LOC104097369, LOC104111683, LOC104088224, LOC104102895, LOC104110107, LOC104103783, LOC104114328, LOC104094996, LOC104109488, LOC104108034, LOC104103102, LOC104112330, LOC104107487, LOC104088483, LOC104099084, LOC104090655, LOC104119214, LOC104088480, LOC104115420,
LOC104094891, LOC104097358, LOC104105364, LOC104104454, LOC104105671, LOC104098787, LOC104094404, LOC104114107, LOC104096801, LOC104106592, LOC104104911, LOC104092285, LOC104103162, LOC104092181, LOC104098101, LOC104091970, LOC104090713, LOC104110939, LOC104090049, LOC104117392, LOC104109939, LOC104114651, LOC104089553, LOC104120494, LOC104116798,
LOC104088624, LOC104116145, LOC104114051, LOC104088784, LOC104088912, LOC104087163, LOC104104957, LOC104101337, LOC104102671, LOC104112650, LOC104098479, LOC104101846, TRNAT-UGU, LOC104119338, LOC104084998, LOC104119780, LOC104093216, LOC104084982, LOC104099348, LOC104105155, LOC104108064, LOC104089547, LOC104106504, LOC104104227, LOC104119499,
LOC104120653, LOC104098347, LOC104102278, LOC104096657, LOC104121365, TRNAS-AGA, LOC104118984, LOC104090348, LOC104111995, LOC104094542, LOC104115995, LOC104109231, LOC104095502, LOC104110038, LOC104103782, LOC104107976, LOC104113995, LOC104091396, LOC104117831, LOC104093688, LOC104114735, LOC104089259, LOC104112066, LOC104089744, LOC104096214,
LOC104114634, LOC104108098, LOC104098064, LOC104109370, LOC104092578, LOC104102421, LOC104115066, LOC104111879, LOC104118006, LOC104085546, LOC104114415, LOC104085653, LOC104095333, LOC104101684, LOC104120072, LOC104106132, LOC104109583, LOC104115323, LOC104086268, LOC104093273, LOC104103564, TRNAQ-UUG, LOC104093287, LOC104118083, LOC104109919,
LOC104106139, LOC104085503, LOC104087034, LOC104111686, LOC104093000, LOC104114376, LOC104114602, LOC104103164, LOC104117245, LOC104096521, LOC104090941, LOC104096272, LOC104101906, LOC104095124, LOC104094778, LOC104092970, LOC104103193, LOC104086724, LOC104085908, LOC104102335, LOC104105025, LOC104098716, LOC104112768, LOC104085949, LOC104088059,
LOC104114807, LOC104085922, LOC104099617, LOC104100832, LOC104113433, LOC104120850, LOC104114349, LOC104087038, LOC104090787, LOC104114307, LOC104100189, LOC104098610, LOC104096052, LOC104098180, LOC104119020, LOC104097477, LOC104109185, LOC104096688, LOC104118126, LOC104109356, LOC104089865, LOC104087259, LOC104091335, LOC104117174, LOC104106248,
LOC104096388, LOC104090823, LOC104100440, LOC104116311, LOC104110077, LOC104089030, LOC104110941, LOC104115429, LOC104117762, LOC104094563, LOC104089885, LOC104118182, LOC104098649, LOC104105505, LOC104104606, TRNAP-CGG, LOC104096595, LOC104087814, LOC104091828, LOC104098410, LOC104100517, LOC104110160, LOC104101131, LOC104088614, LOC104097618,
LOC104109221, LOC104089026, LOC104109098, LOC104111775, LOC104095582, LOC104096085, LOC104091463, LOC104108822, LOC104121141, LOC104099413, TRNAL-UAA, LOC104111015, LOC104085955, LOC104120209, LOC104117700, LOC104092103, LOC104097418, LOC104117011, LOC104109236, LOC104091356, LOC104101604, LOC104090682, LOC104110305, LOC104087439, LOC104088196,
LOC104097694, LOC104114126, LOC104092836, LOC104107129, LOC104117394, LOC104092904, LOC104118532, LOC104111773, LOC104112692, LOC104102485, LOC104091614, LOC104094979, LOC104100713, LOC104099467, LOC104120493, LOC104092312, LOC104087193, LOC104095155, LOC104114093, LOC104094096, LOC104104375, LOC104113463, LOC104111655, LOC104112018, LOC104098693,
LOC104097942, LOC104103745, LOC104090940, LOC104102448, LOC104102306, LOC104088836, LOC104085884, LOC104109461, LOC104105360, LOC104086786, LOC104100317, LOC104093015, LOC104091425, LOC104094397, LOC104095448, LOC104103175, LOC104118761, LOC104085540, LOC104102451, LOC104100542, LOC104103161, LOC104116333, LOC104115819, LOC104103910, LOC104112574,
LOC104098707, LOC104094688, LOC104100453, LOC104100374, LOC104092870, LOC104099625, LOC104086206, LOC104084478, LOC104090290, LOC104100201, LOC104097082, LOC104103593, LOC104096497, LOC104114247, LOC104108217, LOC104089484, LOC104088619, LOC104090789, LOC104100645, LOC104120386, LOC104112681, LOC104119960, LOC104112026, LOC104087220, LOC104102626,
LOC104111085, LOC104096161, LOC104110672, LOC104119344, LOC104096711
